# Nucleotide excision repair - Geobacter pickeringii
KEGG pathway gpi03420
Organism: Geobacter pickeringii (Prokaryotes > Bacteria > Thermodesulfobacteriota > Geobacter)
Genes are placed on KEGG's reference pathway by orthology. The organism may not use every step.
Class: Genetic Information Processing > Replication and repair

Genes:
  GPICK_16400: helicase [K03723; EC 5.6.2.4]
  GPICK_00675: excinuclease ABC subunit A [K03701]
  GPICK_04390: excinuclease ABC subunit A [K03701]
  GPICK_14770: excinuclease ABC subunit B [K03702]
  GPICK_14815: excinuclease ABC subunit C [K03703]
  GPICK_00380: ATP-dependent DNA helicase PcrA [K03657; EC 5.6.2.4]
  GPICK_11270: ATP-dependent DNA helicase Rep [K03657; EC 5.6.2.4]
  GPICK_13670: DNA polymerase I [K02335; EC 2.7.7.7]
  GPICK_11280: NAD-dependent DNA ligase LigA [K01972; EC 6.5.1.2]
